Urate degradation in Aureobasidium pullulans EXF-150

Class: Purine metabolism. Proteins placed by automatic annotation (unreviewed entries).

Sub-pathway: (S)-allantoin from urate
Step 1 of 3: factor independent urate hydroxylase (EC 1.7.3.3). Genes: M438DRAFT_276979 (A0A074Y790)
  urate + O2 + H2O = 5-hydroxyisourate + H2O2 [RHEA:21368]
